Endocytosis - Anas platyrhynchos (mallard)
KEGG pathway apla04144
Organism: Anas platyrhynchos (mallard) (Eukaryotes > Animals > Birds > Anseriformes)
Derived from the reference map by orthology, which does not show that the pathway is active here.
Class: Cellular Processes > Transport and catabolism

Endocytosis is a mechanism for cells to remove ligands, nutrients, and plasma membrane (PM) proteins, and lipids from the cell surface, bringing them into the cell interior. Transmembrane proteins entering through clathrin-dependent endocytosis (CDE) have sequences in their cytoplasmic domains that bind to the APs (adaptor-related protein complexes) and enable their rapid removal from the PM. In addition to APs and clathrin, there are numerous accessory proteins including dynamin. Depending on the various proteins that enter the endosome membrane, these cargoes are sorted to distinct destinations. Some cargoes, such as nutrient receptors, are recycled back to the PM. Ubiquitylated membrane proteins, such as activated growth-factor receptors, are sorted into intraluminal vesicles and eventually end up in the lysosome lumen via multivesicular endosomes (MVEs). There are distinct mechanisms of clathrin-independent endocytosis (CIE) depending upon the cargo and the cell type.

[Interactions and regulation (reference wiring, genes placed by orthology)]
- TGFBR1 group (TGFBR1, TGFBR2, 119716123 [TGFBR1], 101801641 [TGFBR2]) phosphorylates SMAD2/SMAD3/101803787 [SMAD2].
- The complex of SH3KBP1 + SH3GL1 group (SH3GL1, SH3GL3, SH3GL2, SH3GLB1, SH3GLB2) + CBL/CBLB binds EGFR group (EGFR, PDGFRA, FGFR2, FGFR3, FGFR4, IGF1R).
- The complex of EPN3/EPN2 + EPS15L1/EPS15 binds EGFR group.
- CBL group (CBL, CBLB, NEDD4, NEDD4L, MDM2, TRAF6, RNF41, ITCH, SMURF1, SMURF2, WWP1) ubiquitinates EGFR group.
- GRK7 group (GRK7, GRK1, GRK2, GRK3, GRK5, GRK6, GRK4, 101797744 [GRK4_5_6]) phosphorylates CXCR4/101800429 [CCR5]/101800757 [CCR5].
- RHOA binds IL2RA/IL2RB/IL2RG.
- SRC phosphorylates CAV1/CAV2/CAV3.
- RAB11FIP5/RAB11FIP2 binds RAB11A/RAB11B/101800252 [RAB11A].
- EHD3 binds RBSN.
- RBSN binds RAB4A.
- RAB4A binds RUFY2/RUFY1.
- VPS45 binds RBSN.
- CHMP5 binds VPS4B/VPS4A.
- VPS4B/VPS4A binds VTA1.
- CHMP7 binds CHMP4B/CHMP4C.
- CHMP4B/CHMP4C binds PDCD6IP.
- CHMP1A/CHMP1B binds the complex of VPS4B/VPS4A + VTA1 and CHMP2B.
- HGS binds STAM2/STAM.
- MVB12B/MVB12A binds PDCD6IP.

[Genes]
- SNX3 (101789529): sorting nexin-3 [K17918]
- RAB35 (101789556): ras-related protein Rab-35 [K07876]
- IL2RA (101789606): interleukin-2 receptor subunit alpha-like precursor [K05068]
- CBL (101789789): E3 ubiquitin-protein ligase CBL [K04707; EC 2.3.2.27]
- CAPZA3 (101789842): F-actin-capping protein subunit alpha-3 [K10364]
- RAB5A (101789931): ras-related protein Rab-5A [K07887]
- SH3GLB2 (101790068): endophilin-B2 isoform X1 [K21269]
- GIT1 (101790430): ARF GTPase-activating protein GIT1 isoform X1 [K05737]
- 101790497: class I histocompatibility antigen, F10 alpha chain isoform X1 [K06751]
- CYTH4 (101790586): cytohesin-4 [K18441]
- SNX2 (101790645): sorting nexin-2 isoform X1 [K17917]
- PIP5K1C (101790731): phosphatidylinositol 4-phosphate 5-kinase type-1 gamma isoform X1 [K00889; EC 2.7.1.68]
- LDLRAP1 (101790801): low density lipoprotein receptor adapter protein 1 isoform X1 [K12474]
- SPG21 (101791009): maspardin [K19367]
- ZFYVE16 (101791084): zinc finger FYVE domain-containing protein 16 [K04679]
- SH3KBP1 (101791340): SH3 domain-containing kinase-binding protein 1 isoform X8 [K12470]
- AP2A2 (101791487): AP-2 complex subunit alpha-2 isoform X1 [K11824]
- KIF5B (101791489): kinesin-1 heavy chain isoform X1 [K10396; EC 5.6.1.3]
- PARD6B (101791510): partitioning defective 6 homolog beta [K06093]
- FGFR2 (101791540): fibroblast growth factor receptor 2 isoform X1 [K05093; EC 2.7.10.1]
- RAB8A (101791620): ras-related protein Rab-8A [K07901]
- IL2RB (101791719): interleukin-2 receptor subunit beta [K05069]
- RAB11FIP4 (101791767): rab11 family-interacting protein 4 isoform X4 [K12485]
- ARFGAP2 (101791771): LOW QUALITY PROTEIN: ADP-ribosylation factor GTPase-activating protein 2 [K12493]
- CDC42 (101791907): cell division control protein 42 homolog isoform X1 [K04393]
- VPS26B (101791968): vacuolar protein sorting-associated protein 26B [K18466]
- EPS15L1 (101792150): epidermal growth factor receptor substrate 15-like 1 isoform X5 [K12472]
- VPS35 (101792193): vacuolar protein sorting-associated protein 35 isoform X1 [K18468]
- IST1 (101792210): IST1 homolog isoform X2 [K19476]
- CAV3 (101792227): caveolin-3 [K12959]
- DNM1 (101792324): dynamin-1 isoform X1 [K01528; EC 3.6.5.5]
- CHMP5 (101792464): charged multivesicular body protein 5 [K12198]
- USP8 (101792666): ubiquitin carboxyl-terminal hydrolase 8 isoform X1 [K11839; EC 3.4.19.12]
- ARPC3 (101792760): actin-related protein 2/3 complex subunit 3 [K05756]
- ARPC5 (101792866): actin-related protein 2/3 complex subunit 5 [K05754]
- PARD3 (101792870): LOW QUALITY PROTEIN: partitioning defective 3 homolog [K04237]
- CHMP4C (101793010): charged multivesicular body protein 4c isoform X1 [K24782]
- WASHC3 (101793125): WASH complex subunit 3 isoform X1 [K18463]
- ASAP1 (101793138): arf-GAP with SH3 domain, ANK repeat and PH domain-containing protein 1 isoform X5 [K12488]
- VPS37C (101793242): vacuolar protein sorting-associated protein 37C isoform X1 [K12185]
- IQSEC1 (101793265): IQ motif and SEC7 domain-containing protein 1 isoform X13 [K12495]
- SNX6 (101793283): sorting nexin-6 isoform X2 [K17920]
- EPS15 (101793361): epidermal growth factor receptor substrate 15 isoform X1 [K12472]
- EHD4 (101793368): EH domain-containing protein 4 [K12477]
- IQSEC3 (101793376): IQ motif and SEC7 domain-containing protein 3 isoform X2 [K12495]
- HRAS (101793649): GTPase HRas [K02833]
- CLTA (101793731): clathrin light chain A isoform X1 [K04644]
- ACAP3 (101793808): LOW QUALITY PROTEIN: arf-GAP with coiled-coil, ANK repeat and PH domain-containing protein 3 [K12489]
- SNX12 (101793826): sorting nexin-12 [K17918]
- CAPZA1 (101793881): F-actin-capping protein subunit alpha-1 [K10364]
- RAB11FIP5 (101794082): rab11 family-interacting protein 5 isoform X2 [K12484]
- PARD6G (101794093): partitioning defective 6 homolog gamma [K06093]
- ASAP2 (101794116): arf-GAP with SH3 domain, ANK repeat and PH domain-containing protein 2 isoform X3 [K12488]
- IL2RG (101794194): cytokine receptor common subunit gamma precursor [K05070]
- PARD6A (101794203): partitioning defective 6 homolog alpha [K06093]
- GRK5 (101794252): G protein-coupled receptor kinase 5 isoform X3 [K08291; EC 2.7.11.16]
- RBSN (101794292): rabenosyn-5 isoform X1 [K12481]
- PSD3 (101794293): PH and SEC7 domain-containing protein 3 isoform X1 [K12494]
- CLTC (101794415): clathrin heavy chain 1 isoform X1 [K04646]
- RAB11FIP3 (101794617): LOW QUALITY PROTEIN: rab11 family-interacting protein 3 [K12485]
- WASHC1 (101794778): LOW QUALITY PROTEIN: WASH complex subunit 1 [K18461]
- TGFBR2 (101794795): TGF-beta receptor type-2 isoform X1 [K04388; EC 2.7.11.30]
- SH3GL1 (101794803): endophilin-A2 isoform X1 [K11247]
- PDCD6IP (101794924): programmed cell death 6-interacting protein isoform X1 [K12200]
- SNX5 (101794996): sorting nexin-5 isoform X2 [K17920]
- GBF1 (101795353): Golgi-specific brefeldin A-resistance guanine nucleotide exchange factor 1 isoform X1 [K18443]
- ARF4 (101795419): ADP-ribosylation factor 4 [K07939]
- SMAP2 (101795473): LOW QUALITY PROTEIN: stromal membrane-associated protein 2 [K12486]
- RAB10 (101795497): ras-related protein Rab-10 [K07903]
- ITCH (101795643): E3 ubiquitin-protein ligase Itchy homolog isoform X2 [K05632; EC 2.3.2.26]
- ACTR3 (101795656): actin-related protein 3 [K18584]
- IGF2R (101795708): LOW QUALITY PROTEIN: cation-independent mannose-6-phosphate receptor [K06564]
- ACTR2 (101795715): actin-related protein 2 isoform X1 [K17260]
- VPS36 (101795826): vacuolar protein-sorting-associated protein 36 [K12190]
- SH3GLB1 (101795996): endophilin-B1 isoform X1 [K11248]
- RAB11B (101796061): ras-related protein Rab-11B [K07905]
- 101796105: protein PML isoform X3 [K10054; EC 2.3.2.-]
- ACAP2 (101796286): arf-GAP with coiled-coil, ANK repeat and PH domain-containing protein 2 isoform X1 [K12489]
- PIP5K1A (101796455): phosphatidylinositol 4-phosphate 5-kinase type-1 alpha isoform X1 [K00889; EC 2.7.1.68]
- EPN3 (101796604): LOW QUALITY PROTEIN: epsin-3 [K12471]
- SNF8 (101796708): vacuolar-sorting protein SNF8 isoform X1 [K12188]
- ACTR3B (101796775): actin-related protein 3B isoform X1 [K18584]
- ARAP3 (101796955): arf-GAP with Rho-GAP domain, ANK repeat and PH domain-containing protein 3 isoform X1 [K12490]
- GRK7 (101796971): rhodopsin kinase GRK7 isoform X1 [K00909; EC 2.7.11.14]
- RUFY2 (101797030): RUN and FYVE domain-containing protein 2 isoform X3 [K12482]
- SH3GL3 (101797186): endophilin-A3 [K11247]
- SRC (101797249): LOW QUALITY PROTEIN: proto-oncogene tyrosine-protein kinase Src [K05704; EC 2.7.10.2]
- PDGFRA (101797285): platelet-derived growth factor receptor alpha isoform X2 [K04363; EC 2.7.10.1]
- AMPH (101797292): amphiphysin isoform X1 [K12562]
- CLTCL1 (101797303): clathrin heavy chain 2 isoform X1 [K04646]
- WASL (101797340): neural Wiskott-Aldrich syndrome protein isoform X1 [K23612]
- 101797744: G protein-coupled receptor kinase 5-like isoform X1 [K08291; EC 2.7.11.16]
- EGFR (101797830): epidermal growth factor receptor isoform X1 [K04361; EC 2.7.10.1]
- RHOA (101797910): transforming protein RhoA [K04513]
- SNX4 (101798070): LOW QUALITY PROTEIN: sorting nexin-4 [K17919]
- CHMP1A (101798072): charged multivesicular body protein 1a isoform X2 [K12197]
- PIP5K1B (101798239): phosphatidylinositol 4-phosphate 5-kinase type-1 beta isoform X1 [K00889; EC 2.7.1.68]
- SMAP1 (101798485): stromal membrane-associated protein 1 isoform X2 [K12486]
- NEDD4 (101798491): E3 ubiquitin-protein ligase NEDD4 isoform X1 [K10591; EC 2.3.2.26]
- 101798615: folate receptor gamma isoform X2 [K13649]
- MVB12B (101798630): multivesicular body subunit 12B isoform X1 [K12186]
- GRK6 (101798639): G protein-coupled receptor kinase 6 isoform X2 [K08291; EC 2.7.11.16]
- ASAP3 (101798755): LOW QUALITY PROTEIN: arf-GAP with SH3 domain, ANK repeat and PH domain-containing protein 3 [K12488]
- WIPF3 (101798866): WAS/WASL-interacting protein family member 3 isoform X1 [K19475]
- GRK4 (101798987): G protein-coupled receptor kinase 4 [K08291; EC 2.7.11.16]
- EHD3 (101799000): EH domain-containing protein 3 [K12476]
- CBLB (101799051): E3 ubiquitin-protein ligase CBL-B isoform X1 [K22517; EC 2.3.2.27]
- AGAP1 (101799120): arf-GAP with GTPase, ANK repeat and PH domain-containing protein 1 isoform X1 [K12491]
- ARFGAP3 (101799132): ADP-ribosylation factor GTPase-activating protein 3 isoform X1 [K12493]
- HGS (101799282): hepatocyte growth factor-regulated tyrosine kinase substrate isoform X1 [K12182]
- SNX1 (101799300): sorting nexin-1 [K17917]
- PSD2 (101799340): PH and SEC7 domain-containing protein 2 isoform X2 [K12494]
- STAM2 (101799411): signal transducing adapter molecule 2 isoform X1 [K04705]
- ARF1 (101799870): ADP-ribosylation factor 1 [K07937]
- BIN1 (101800112): myc box-dependent-interacting protein 1 isoform X1 [K12562]
- VPS26A (101800144): vacuolar protein sorting-associated protein 26A [K18466]
- 101800252: ras-related protein Rab-11A-like [K07904]
- 101800429: C-C chemokine receptor type 5 [K04180]
- CXCR4 (101800439): C-X-C chemokine receptor type 4 [K04189]
- RAB7A (101800453): ras-related protein Rab-7a [K07897; EC 3.6.5.2]
- ARAP2 (101800494): arf-GAP with Rho-GAP domain, ANK repeat and PH domain-containing protein 2 isoform X1 [K18440]
- WASHC4 (101800570): WASH complex subunit 4 [K18465]
- ZFYVE9 (101800651): zinc finger FYVE domain-containing protein 9 [K04679]
- KIF5C (101800738): LOW QUALITY PROTEIN: kinesin heavy chain [K10396; EC 5.6.1.3]
- 101800757: C-C chemokine receptor type 5-like [K04180]
- NEDD4L (101800777): E3 ubiquitin-protein ligase NEDD4-like isoform X1 [K13305; EC 2.3.2.26]
- PSD (101800782): PH and SEC7 domain-containing protein 1 isoform X1 [K12494]
- SPART (101800878): spartin isoform X1 [K19366]
- GRK2 (101801089): beta-adrenergic receptor kinase 1 isoform X1 [K00910; EC 2.7.11.15]
- PRKCI (101801136): protein kinase C iota type isoform X1 [K06069; EC 2.7.11.13]
- PRKCZ (101801184): protein kinase C zeta type isoform X1 [K18952; EC 2.7.11.13]
- SMAD3 (101801230): mothers against decapentaplegic homolog 3 isoform X2 [K23605]
- ARF6 (101801257): ADP-ribosylation factor 6 [K07941]
- CHMP2B (101801259): charged multivesicular body protein 2b [K12192]
- SMURF1 (101801328): E3 ubiquitin-protein ligase SMURF1 isoform X1 [K04678; EC 2.3.2.26]
- ARFGAP1 (101801367): ADP-ribosylation factor GTPase-activating protein 1 isoform X1 [K12492]
- DNM3 (101801487): dynamin-3 isoform X1 [K01528; EC 3.6.5.5]
- 101801641: LOW QUALITY PROTEIN: TGF-beta receptor type-2-like [K04388; EC 2.7.11.30]
- EPN2 (101801692): epsin-2 isoform X1 [K12471]
- WWP1 (101801705): NEDD4-like E3 ubiquitin-protein ligase WWP1 isoform X4 [K05633; EC 2.3.2.26]
- HSPA8 (101801738): heat shock cognate 71 kDa protein [K03283]
- ARPC1A (101801780): actin-related protein 2/3 complex subunit 1A [K05757]
- SH3GL2 (101801848): endophilin-A1 [K11247]
- CYTH3 (101801854): cytohesin-3 isoform X1 [K18441]
- CAV1 (101801891): caveolin-1 [K06278]
- WIPF1 (101801913): WAS/WASL-interacting protein family member 1 isoform X1 [K19475]
- IGF1R (101802018): insulin-like growth factor 1 receptor isoform X1 [K05087; EC 2.7.10.1]
- CAPZB (101802095): F-actin-capping protein subunit beta isoform X1 [K10365]
- WASHC2C (101802120): WASH complex subunit 2C isoform X1 [K18462]
- TRAF6 (101802411): TNF receptor-associated factor 6 [K03175; EC 2.3.2.27]
- WASHC5 (101802425): LOW QUALITY PROTEIN: WASH complex subunit 5 [K18464]
- VTA1 (101802528): vacuolar protein sorting-associated protein VTA1 homolog [K12199]
- PLD1 (101802558): phospholipase D1 isoform X1 [K01115; EC 3.1.4.4]
- 101802747: arf-GAP with SH3 domain, ANK repeat and PH domain-containing protein 1-like [K12488]
- RAB31 (101802787): ras-related protein Rab-31 [K07891]
- DAB2 (101802842): disabled homolog 2 isoform X1 [K12475]
- RABEP1 (101803031): rab GTPase-binding effector protein 1 [K12480]
- STAM (101803037): signal transducing adapter molecule 1 [K04705]
- TFRC (101803068): transferrin receptor protein 1 [K06503]
- DNAJC6 (101803197): putative tyrosine-protein phosphatase auxilin isoform X1 [K09526]
- ARFGEF2 (101803298): brefeldin A-inhibited guanine nucleotide-exchange protein 2 [K18442]
- VPS37D (101803366): vacuolar protein sorting-associated protein 37D [K12185]
- 101803787: mothers against decapentaplegic homolog 2 isoform X1 [K04500]
- ARFGEF1 (101803836): brefeldin A-inhibited guanine nucleotide-exchange protein 1 isoform X1 [K18442]
- SMURF2 (101803883): E3 ubiquitin-protein ligase SMURF2 isoform X2 [K04678; EC 2.3.2.26]
- VPS45 (101804056): vacuolar protein sorting-associated protein 45 isoform X1 [K12479]
- AP2M1 (101804101): AP-2 complex subunit mu isoform X1 [K11826]
- VPS37B (101804693): vacuolar protein sorting-associated protein 37B [K12185]
- ARPC1B (101804698): actin-related protein 2/3 complex subunit 1B [K05757]
- RUFY1 (101804759): RUN and FYVE domain-containing protein 1 isoform X2 [K12482]
- MVB12A (101804882): multivesicular body subunit 12A [K12186]
- CAPZA2 (101804916): F-actin-capping protein subunit alpha-2 [K10364]
- RAB22A (101804978): ras-related protein Rab-22A [K07891]
- FGFR3 (101804995): fibroblast growth factor receptor 3 isoform X7 [K05094; EC 2.7.10.1]
- RAB4A (101805006): ras-related protein Rab-4A [K07879]
- RAB11FIP2 (101805076): rab11 family-interacting protein 2 [K12484]
- MDM2 (101805150): E3 ubiquitin-protein ligase Mdm2 isoform X1 [K06643; EC 2.3.2.27]
- EEA1 (101805179): early endosome antigen 1 isoform X2 [K12478]
- AP2B1 (101805247): AP-2 complex subunit beta isoform X1 [K11825]
- CAV2 (101805307): caveolin-2 [K12958]
- RAB11A (101805319): ras-related protein Rab-11A [K07904]
- TGFBR1 (101805328): TGF-beta receptor type-1 isoform X1 [K04674; EC 2.7.11.30]
- SMAD2 (101805334): mothers against decapentaplegic homolog 2 isoform X1 [K04500]
- VPS37A (101805402): LOW QUALITY PROTEIN: vacuolar protein sorting-associated protein 37A [K12185]
- ARF5 (106017617): ADP-ribosylation factor 5 isoform X1 [K07940]
- ARPC5L (110353581): actin-related protein 2/3 complex subunit 5-like protein [K05754]
- FGFR4 (110354206): fibroblast growth factor receptor 4 isoform X1 [K05095; EC 2.7.10.1]
- VPS25 (113839615): vacuolar protein-sorting-associated protein 25 [K12189]
- CLTB (113839618): LOW QUALITY PROTEIN: clathrin light chain B [K04645]
- RAB5B (113840038): ras-related protein Rab-5B [K07888]
- PML (113844857): LOW QUALITY PROTEIN: protein PML [K10054; EC 2.3.2.-]
- PIP5KL1 (113845462): phosphatidylinositol 4-phosphate 5-kinase-like protein 1 isoform X1 [K13712; EC 2.7.1.68]
- TSG101 (119713043): tumor susceptibility gene 101 protein isoform X1 [K12183]
- CYTH1 (119713194): cytohesin-1 isoform X1 [K18441]
- CHMP6 (119713212): charged multivesicular body protein 6 [K12195]
- CHMP4B (119713353): charged multivesicular body protein 4b [K12194]
- STAMBP (119713470): STAM-binding protein [K11866; EC 3.4.19.12]
- CHMP7 (119713509): charged multivesicular body protein 7 [K15053]
- LDLRAP1 (119713577): low density lipoprotein receptor adapter protein 1 isoform X1 [K12474]
- RAB5C (119714085): ras-related protein Rab-5C [K07889]
- RNF41 (119714633): E3 ubiquitin-protein ligase NRDP1 [K11981; EC 2.3.2.27]
- GRK1 (119714810): rhodopsin kinase GRK1 isoform X1 [K00909; EC 2.7.11.14]
- ARAP1 (119714986): LOW QUALITY PROTEIN: arf-GAP with Rho-GAP domain, ANK repeat and PH domain-containing protein 1 [K18439]
- 119715258: LOW QUALITY PROTEIN: class I histocompatibility antigen, F10 alpha chain-like [K06751]
- ARF3 (119715307): ADP-ribosylation factor 3 [K07938]
- VPS4B (119715931): vacuolar protein sorting-associated protein 4B [K12196]
- 119716123: TGF-beta receptor type-1 [K04674; EC 2.7.11.30]
- 119716851: LOW QUALITY PROTEIN: charged multivesicular body protein 3-like [K12193]
- ZFYVE27 (119717334): LOW QUALITY PROTEIN: protrudin [K19368]
- CHMP1B (119717887): charged multivesicular body protein 1b [K12197]
- VPS4A (119718130): LOW QUALITY PROTEIN: vacuolar protein sorting-associated protein 4A [K12196]
- VPS29 (119718482): vacuolar protein sorting-associated protein 29 isoform X1 [K18467]
- 119718506: vacuolar protein sorting-associated protein 29-like [K18467]
- GRK3 (119718575): beta-adrenergic receptor kinase 2 [K00910; EC 2.7.11.15]
- GIT2 (119718582): ARF GTPase-activating protein GIT2 isoform X1 [K12487]

[Compounds on the reference map, across all species]
GDP; GTP; 1-Phosphatidyl-1D-myo-inositol 3-phosphate; 1-Phosphatidyl-D-myo-inositol 4,5-bisphosphate; Phosphatidylinositol-3,4,5-trisphosphate; 1-Phosphatidyl-1D-myo-inositol 3,5-bisphosphate

[Related pathways]
- Cytokine-cytokine receptor interaction; Phosphatidylinositol signaling system; SNARE interactions in vesicular transport; Lysosome; TGF-beta signaling pathway
